A KEGG organism pathway
Organism: Weissella jogaejeotgali (Prokaryotes > Bacteria > Bacilli > Weissella)
The steps and any description are KEGG's general ones. This genome's genes are matched to them by orthology.
Only part of this genome's gene assignments is listed here.

Reactions
  Acrylamide => Acrylic acid. Acrylic acid + Ammonia <=> Acrylamide + H2O (R05551, EC 3.5.1.4). Catalysed by amidase: FOL01_0102.
  3-Vinylcatechol => 2-Hydroxy-6-oxoocta-2,4,7-trienoate. 3-Vinylcatechol + Oxygen <=> 2-Hydroxy-6-oxoocta-2,4,7-trienoate (R05404, EC 1.13.11.2). Catalysed by catechol 2,3-dioxygenase: FOL01_0247.
  2-Phenylacetamide => Phenylacetic acid. 2-Phenylacetamide + H2O <=> Phenylacetic acid + Ammonia (R02540, EC 3.5.1.4). Catalysed by amidase: FOL01_0102.

Name of this pathway: Styrene degradation - Weissella jogaejeotgali
KEGG pathway wjo00643
Class: Metabolism > Xenobiotics biodegradation and metabolism
